Organism: Hymenobacter metallicola. Proteins placed by automatic annotation (unreviewed entries).

Sub-pathway: L-tryptophan from chorismate
Step 2 of 5: anthranilate phosphoribosyltransferase (EC 2.4.2.18). Genes: trpD (E5K02_06575, A0A4Z0QI03)
  N-(5-phospho-beta-D-ribosyl)anthranilate + diphosphate = 5-phospho-alpha-D-ribose 1-diphosphate + anthranilate [RHEA:11768]
Step 3 of 5: phosphoribosylanthranilate isomerase (EC 5.3.1.24). Genes: trpF (E5K02_06565, A0A4Z0QH85)
  N-(5-phospho-beta-D-ribosyl)anthranilate = 1-(2-carboxyphenylamino)-1-deoxy-D-ribulose 5-phosphate [RHEA:21540]
Step 4 of 5: indole-3-glycerol-phosphate synthase (EC 4.1.1.48). Genes: trpC (E5K02_06570, A0A4Z0QHD7)
  1-(2-carboxyphenylamino)-1-deoxy-D-ribulose 5-phosphate + H(+) = (1S,2R)-1-C-(indol-3-yl)glycerol 3-phosphate + CO2 + H2O [RHEA:23476]
Step 5 of 5: tryptophan synthase (EC 4.2.1.20). Genes: trpB (E5K02_06560, A0A4Z0QIM4), trpA (E5K02_06555, A0A4Z0QK74)
  (1S,2R)-1-C-(indol-3-yl)glycerol 3-phosphate + L-serine = D-glyceraldehyde 3-phosphate + L-tryptophan + H2O [RHEA:10532]

Pathway: L-tryptophan biosynthesis (amino-acid biosynthesis) in Hymenobacter metallicola.
